Menaquinone biosynthesis in Thermochromatium tepidum ATCC 43061

Genome GCF_009664085.1 (Gammaproteobacteria); 7 of 12 orthologous groups present.

- MenF, Isochorismate synthase (COG1169; EC 5.4.4.2): E6P07_RS06805 (WP_153974913.1, 460 aa)
  chorismate = isochorismate
- MenD, 2-succinyl-5-enolpyruvyl-6-hydroxy-3-cyclohexene-1-carboxylate synthase (COG1165; EC 2.2.1.9): E6P07_RS06810 (WP_153974914.1, 581 aa)
  isochorismate + 2-oxoglutarate + H(+) = 5-enolpyruvoyl-6-hydroxy-2-succinyl-cyclohex-3-ene-1-carboxylate + CO2
- MenH, 2-succinyl-6-hydroxy-2,4-cyclohexadiene-1-carboxylate synthase (COG0596; EC 4.2.99.20): E6P07_RS01615 (WP_153973999.1, 306 aa), E6P07_RS01700 (WP_153974010.1, 300 aa), E6P07_RS04515 (WP_153974516.1, 261 aa), E6P07_RS06365 (WP_153974837.1, 299 aa), E6P07_RS06800 (WP_153974912.1, 303 aa), E6P07_RS07025 (WP_153974952.1, 260 aa), E6P07_RS09830 (WP_211363099.1, 320 aa), E6P07_RS11725 (WP_246173012.1, 245 aa)
  5-enolpyruvoyl-6-hydroxy-2-succinyl-cyclohex-3-ene-1-carboxylate = (1R,6R)-6-hydroxy-2-succinyl-cyclohexa-2,4-diene-1-carboxylate + pyruvate
- MenE/FadK, O-succinylbenzoic acid-CoA ligase (COG0318; EC 6.2.1.26): E6P07_RS10115 (WP_153975495.1, 407 aa), E6P07_RS13200 (WP_246172865.1, 446 aa)
  2-succinylbenzoate + ATP + CoA = 2-succinylbenzoyl-CoA + AMP + diphosphate
- MenB, 1,4-dihydroxy-2-naphthoyl-CoA synthase (COG0447; EC 4.1.3.36): E6P07_RS06815 (WP_153974915.1, 286 aa)
  2-succinylbenzoyl-CoA + H(+) = 1,4-dihydroxy-2-naphthoyl-CoA + H2O
- FadM, 1,4-dihydroxy-2-naphthoyl-CoA hydrolase (COG0824; EC 3.1.2.28): E6P07_RS03040 (WP_153974249.1, 140 aa), E6P07_RS05380 (WP_153974662.1, 145 aa)
  1,4-dihydroxy-2-naphthoyl-CoA + H2O = 1,4-dihydroxy-2-naphthoate + CoA + H(+)
- MenA, 1,4-dihydroxy-2-naphthoate polyprenyltransferase (COG1575; EC 2.5.1.74): E6P07_RS06820 (WP_153974916.1, 306 aa)
  an all-trans-polyprenyl diphosphate + 1,4-dihydroxy-2-naphthoate + H(+) = a 2-demethylmenaquinol + CO2 + diphosphate
Not found in this genome: MenC (COG1441), MqnA (COG1427), Add (COG1816), MtnN (COG0775), MqnD (COG2107)
